Organism: Quercus lobata
Source: MapMan bin assignment (PLAZA 5.0)

Genes assigned to this bin (1):
- LOC115955302 (solanesyl diphosphate synthase 1, chloroplastic-like)

MapMan bin: Coenzyme metabolism > prenylquinone biosynthesis > solanesyl diphosphate synthase activities > solanesyl diphosphate synthase (SPS1/2)
Identifier: 7.8.2.1
Parent bin: Coenzyme metabolism > prenylquinone biosynthesis > solanesyl diphosphate synthase activities
